# Neisseria gonorrhoeae FQ35

Carbohydrate-active enzymes of this genome, by CAZy family (locus or protein name [GenBank protein]).
Taxonomy ID: 485
Lineage: cellular organisms; Bacteria; Pseudomonadati; Pseudomonadota; Betaproteobacteria; Neisseriales; Neisseriaceae; Neisseria
Glycoside Hydrolases (GH) in 9 proteins; GlycosylTransferases (GT) in 22 proteins; Carbohydrate Esterases (CE) in 1 proteins; Carbohydrate-Binding Modules (CBM) in 3 proteins

GH3 (1): EGH14_00890 [AZG24063.1]
GH23 (2): EGH14_03355 [AZG22502.1]; EGH14_13005 [AZG24003.1]
GH23+CBM50+CBM50 (1): EGH14_06020 [AZG22922.1]
GH102 (1): EGH14_12420 [AZG24250.1]
GH103 (1): EGH14_05925 (MltB) [AZG22905.1]
GH104 (1): EGH14_04900 [AZG24130.1]
GHnc (2): EGH14_05005 [AZG22759.1]; EGH14_10350 [AZG23600.1]
GT2 (2): EGH14_07965 [AZG23225.1]; EGH14_01305 [AZG24070.1]
GT4 (7): EGH14_02540 (fragment) [AZG22380.1]; EGH14_00585 [AZG22048.1]; EGH14_02535 (fragment) [AZG22379.1]; EGH14_12655 [AZG24256.1]; EGH14_10565 [AZG23633.1]; EGH14_02530 (fragment) [AZG22378.1]; EGH14_07970 [AZG23226.1]
GT8 (1): EGH14_13120 [AZG24025.1]
GT9 (2): EGH14_11675 (WaaC) [AZG23799.1]; EGH14_03625 (WaaF) [AZG22539.1]
GT19 (1): EGH14_10710 [AZG24226.1]
GT25 (2): EGH14_13115 [AZG24024.1]; EGH14_13130 [AZG24026.1]
GT28 (1): EGH14_09020 (MurG) [AZG23394.1]
GT30 (1): EGH14_11565 [AZG23778.1]
GT51 (2): EGH14_09450 (MtgA) [AZG23461.1]; EGH14_00680 [AZG22065.1]
GT52 (1): EGH14_03055 [AZG22459.1]
GT104 (1): EGH14_03890 (EarP) [AZG22580.1]
GT119 (1): EGH14_09025 [AZG23395.1]
CE11 (1): EGH14_12530 [AZG23932.1]
CBM50 (2): EGH14_03240 [AZG22485.1]; EGH14_11280 [AZG23741.1]